D-gluconate degradation in Schizosaccharomyces octosporus yFS286

Class: Carbohydrate acid metabolism. Proteins placed by automatic annotation (unreviewed entries).

Member: gluconokinase (EC 2.7.1.12). Genes: SOCG_04307 (S9R968)
  D-gluconate + ATP = 6-phospho-D-gluconate + ADP + H(+) [RHEA:19433]
